NAD metabolism in Campylobacter fetus subsp venerealis NCTC 10354
Subsystem of AGORA2 Campylobacter fetus subsp venerealis NCTC 10354, a genome-scale metabolic model of Campylobacter fetus subsp venerealis NCTC 10354, version 2.01. It holds 13 reactions and 13 genes.

reaction | equation | compartment | EC | gene rule | PMID
NADK: NAD Kinase | ATP + NAD+ -> ADP + H+ + NADP+ | cytosol | 2.7.1.23 | - | -
QULNS: quinolinate synthase | Dihydroxyacetone phosphate + Iminoaspartate -> 2 H2O + phosphate + quinolinate(2-) | cytosol | 4.1.99.- | 983328.4.873.peg or 983328.4.875.peg | -
NNDPR: Nicotinate-Nucleotide Diphosphorylase (Carboxylating) | 2 H+ + 5-Phospho-alpha-D-ribose 1-diphosphate + quinolinate(2-) -> CO2 + Nicotinate D-ribonucleotide + Diphosphate | cytosol | 2.4.2.19 | 983328.4.946.peg | -
NNATr: Nicotinate-Nucleotide Adenylyltransferase | ATP + H+ + Nicotinate D-ribonucleotide -> Deamino-NAD+ + Diphosphate | cytosol | 2.7.7.1, 2.7.7.18 | 983328.4.1617_4.peg | -
NADS1: NAD synthase (nh3) | ATP + Deamino-NAD+ + Ammonium -> AMP + H+ + NAD+ + Diphosphate | cytosol | 6.3.1.5, 6.3.5.1 | 983328.4.1220.peg | -
NNDMBRT: Nicotinate-nucleotide dimethylbenzimidazole phosphoribosyltransferase | 5,6-Dimethylbenzimidazole + Nicotinate D-ribonucleotide -> N1-(5-Phospho-alpha-D-ribosyl)-5,6-dimethylbenzimidazole + H+ + Nicotinate | cytosol | 2.4.2.21 | - | -
NAPRT: NAPRTase | H+ + Nicotinate + 5-Phospho-alpha-D-ribose 1-diphosphate -> Nicotinate D-ribonucleotide + Diphosphate | cytosol | 2.4.2.11 | GZ985_RS02925 [WP_002848983.1] or WP_002847940.1 | -
NT5C: Nicotinate D-Ribonucleotide Phosphohydrolase | H2O + Nicotinate D-ribonucleotide -> Nicotinate D-ribonucleoside + phosphate | cytosol | 3.1.3.-, 3.1.3.5 | CFV354_RS09365 or CFV354_RS09360 | -
NP1_r: nucleotide phosphatase | H+ + Nicotinate + alpha-D-Ribose 1-phosphate <-> Nicotinate D-ribonucleoside + phosphate | cytosol | 2.4.2.1 | GZ985_RS08905 [WP_002847887.1] | -
NMNAT: nicotinamide-nucleotide adenylyltransferase | ATP + H+ + NMN -> NAD+ + Diphosphate | cytosol | 2.7.7.1, 2.7.7.18 | CFV354_RS07535 | -
NMNPH: NMN phosphatase | ADP + H+ + NMN -> ATP + N-Ribosylnicotinamide | cytosol | 3.1.3.2 | CFV354_RS05825 | -
PNP: Purine-Nucleoside Phosphorylase | phosphate + N-Ribosylnicotinamide <-> H+ + Nicotinamide + alpha-D-Ribose 1-phosphate | cytosol | 2.4.2.-, 2.4.2.1 | GZ985_RS08905 [WP_002847887.1] | -
NMNS: Nicotinamide Ribotide (NMN) Synthetase | H+ + Nicotinamide + 5-Phospho-alpha-D-ribose 1-diphosphate -> NMN + Diphosphate | cytosol | 2.4.2.12 | CFV354_RS00420 | -